Glycolysis in Oceanospirillum multiglobuliferum

Class: Carbohydrate degradation. Proteins placed by automatic annotation (unreviewed entries).

Sub-pathway: D-glyceraldehyde 3-phosphate and glycerone phosphate from D-glucose
Step 2 of 4: glucose-6-phosphate isomerase (EC 5.3.1.9). Genes: pgi (BTE48_14645, A0A1T4S8X8)
  alpha-D-glucose 6-phosphate = beta-D-fructose 6-phosphate [RHEA:11816]
Step 3 of 4: diphosphate--fructose-6-phosphate 1-phosphotransferase (EC 2.7.1.90). Genes: pfp (BTE48_08640, A0A1T4Q041)
  beta-D-fructose 6-phosphate + diphosphate = beta-D-fructose 1,6-bisphosphate + phosphate + H(+) [RHEA:13613]
Step 4 of 4: fructose-bisphosphate aldolase (EC 4.1.2.13). Genes: BTE48_04650 (A0A1T4M2P1)
  beta-D-fructose 1,6-bisphosphate = D-glyceraldehyde 3-phosphate + dihydroxyacetone phosphate [RHEA:14729]

Sub-pathway: D-glyceraldehyde 3-phosphate from glycerone phosphate
Step 1 of 1: triose-phosphate isomerase (EC 5.3.1.1). Genes: tpiA (BTE48_11775, A0A1T4RFN8)
  D-glyceraldehyde 3-phosphate = dihydroxyacetone phosphate [RHEA:18585]

Sub-pathway: pyruvate from D-glyceraldehyde 3-phosphate
Step 2 of 5: phosphoglycerate kinase (EC 2.7.2.3). Genes: pgk (BTE48_04655, A0A1T4M2Y1)
  (2R)-3-phosphoglycerate + ATP = (2R)-3-phospho-glyceroyl phosphate + ADP [RHEA:14801]
Step 3 of 5: phosphoglycerate mutase (2,3-diphosphoglycerate-dependent) (EC 5.4.2.11); phosphoglycerate mutase (2,3-diphosphoglycerate-independent) (EC 5.4.2.12). Genes: gpmI (BTE48_13745, A0A1T4RZU4)
  (2R)-2-phosphoglycerate = (2R)-3-phosphoglycerate [RHEA:15901]
Step 4 of 5: phosphopyruvate hydratase (EC 4.2.1.11). Genes: eno (BTE48_13220, A0A1T4RV83)
  (2R)-2-phosphoglycerate = phosphoenolpyruvate + H2O [RHEA:10164]
Step 5 of 5: pyruvate kinase (EC 2.7.1.40). Genes: BTE48_00700 (A0A1T4MKV3)
  pyruvate + ATP = phosphoenolpyruvate + ADP + H(+) [RHEA:18157]
